Cytokinins-O-glucoside biosynthesis

Organism: Marchantia polymorpha
Source: Plant Reactome R-MPO-1119473; GO: cytokinin biosynthetic process (GO:0009691)

Inferred computationally, by protein orthology, from the curated rice pathway; names of forms and residue numbers follow that pathway's proteins.

Parent pathway: Hormone signaling, transport, and metabolism

Steps (the source gives no order):

Reaction 1: trans-zeatin+UDP-D-glucose->trans-zeatin-O-glucoside+UDP
Equation: trans-zeatin + UDP-Glc → trans-zeatin-O-glucoside + UDP
Location: cytosol
Catalysed by: Trans-zeatin O-beta-D-glucosyltransferase, trans-zeatin O-beta-D-glucosyltransferase activity (EC 2.4.1.203)
Where:
  UDP-Glc = UDP-alpha-D-glucose(2-)
  Trans-zeatin O-beta-D-glucosyltransferase = any of Mp8g08590, Homologues of cytokinin-O-glucosyltransferase 3 (LOC_OS03G24430.1), Homologues of flavonol-3-O-glycoside-7-O-glucosyltransferase 1 (LOC_OS02G11110.1)
  Homologues of cytokinin-O-glucosyltransferase 3 (LOC_OS03G24430.1) = any of Mp6g13500, Mp8g16750, Mp2g16630, Mp6g15880, Mp2g13180
  Homologues of flavonol-3-O-glycoside-7-O-glucosyltransferase 1 (LOC_OS02G11110.1) = any of Mp6g13500, Mp8g16750, Mp3g17090, Mp2g21470, Mp5g20210, Mp2g13180

Reaction 2: dihydrozeatin+UDP-D-glucose->dihydrozeatin-O-glucoside+UDP
Equation: dihydrozeatin + UDP-Glc → dihydrozeatin-O-glucoside + UDP
Location: cytosol
Catalysed by: Trans-zeatin O-beta-D-glucosyltransferase, glycosyltransferase activity (EC 2.4)

Reaction 3: cis-zeatin+UDP-D-glucose->cis-zeatin-O-glucoside+UDP
Equation: cis-zeatin + UDP-Glc → cis-zeatin-O-glucoside + UDP
Location: cytosol
Catalysed by: Trans-zeatin O-beta-D-glucosyltransferase, cis-zeatin O-beta-D-glucosyltransferase activity (EC 2.4.1.215)

Reaction 4: dihydrozeatin-9-N-glucoside+UDP-D-glucose->dihydrozeatin-9-N-glucoside-O-glucoside+UDP
Equation: dihydrozeatin-9-N-glucoside + UDP-Glc → dihydrozeatin-9-N-glucoside-O-glucoside + UDP
Location: cytosol
Catalysed by: Trans-zeatin O-beta-D-glucosyltransferase, glycosyltransferase activity (EC 2.4)
Where:
  dihydrozeatin-9-N-glucoside = 9-(alpha-D-glucosyl)dihydrozeatin

Members (9): Mp2g13180, Mp2g16630, Mp2g21470, Mp3g17090, Mp5g20210, Mp6g13500, Mp6g15880, Mp8g08590, Mp8g16750